Pyrimidine salvage in Porticoccaceae bacterium LTM1

Genome GCA_030252795.1 (Gammaproteobacteria); 3 of 11 orthologous groups present.

- SsnA, Cytosine deaminase (COG0402; EC 3.5.4.1): QP938_01740 (WIO74647.1, 458 aa), QP938_08305 (WIO73308.1, 439 aa)
  cytosine + H2O + H(+) = uracil + NH4(+)
- NrdB, Ribonucleotide reductase beta subunit (COG0208; EC 1.17.4.1): QP938_12820 (WIO74164.1, 376 aa)
  a 2'-deoxyribonucleoside 5'-diphosphate + [thioredoxin]-disulfide + H2O = a ribonucleoside 5'-diphosphate + [thioredoxin]-dithiol
- NrdA, Ribonucleotide reductase alpha subunit (COG0209; EC 1.17.4.1): QP938_12825 (WIO74165.1, 758 aa)
  a 2'-deoxyribonucleoside 5'-diphosphate + [thioredoxin]-disulfide + H2O = a ribonucleoside 5'-diphosphate + [thioredoxin]-dithiol
Not found in this genome: Cdd (COG0295), Upp (COG0035), PyrR (COG2065), Udk (COG0572), DeoA (COG0213), Tdk (COG1435), Udp (COG2820), URH1 (COG1957)
